A KEGG organism pathway
Organism: Helicobacter gastrocanis (Prokaryotes > Bacteria > Campylobacterota > Helicobacter)
Genes are placed on KEGG's reference pathway by orthology. The organism may not use every step.
Only part of this genome's gene assignments is listed here.

Reaction sequence 1 (genes listed for only part of it):
(1) D-Fructose 6-phosphate => D-Glucosamine 6-phosphate. L-Glutamine + D-Fructose 6-phosphate <=> L-Glutamate + D-Glucosamine 6-phosphate (R00768, EC 2.6.1.16). Catalysed by glutamine---fructose-6-phosphate transaminase (isomerizing): glmS (NHP190003_11570).
(2) D-Glucosamine 6-phosphate <=> alpha-D-Glucosamine 1-phosphate. alpha-D-Glucosamine 1-phosphate <=> D-Glucosamine 6-phosphate (R02060, EC 5.4.2.10). Catalysed by phosphoglucosamine mutase: glmM (NHP190003_07530).
(3) alpha-D-Glucosamine 1-phosphate => N-Acetyl-alpha-D-glucosamine 1-phosphate. Acetyl-CoA + alpha-D-Glucosamine 1-phosphate <=> CoA + N-Acetyl-alpha-D-glucosamine 1-phosphate (R05332, EC 2.3.1.157). Catalysed by bifunctional UDP-N-acetylglucosamine pyrophosphorylase / glucosamine-1-phosphate N-acetyltransferase: glmU (NHP190003_07950).
(4) N-Acetyl-alpha-D-glucosamine 1-phosphate => UDP-N-acetyl-alpha-D-glucosamine. UTP + N-Acetyl-alpha-D-glucosamine 1-phosphate <=> Diphosphate + UDP-N-acetyl-alpha-D-glucosamine (R00416, EC 2.7.7.23). Catalysed by bifunctional UDP-N-acetylglucosamine pyrophosphorylase / glucosamine-1-phosphate N-acetyltransferase: glmU.
(5) UDP-N-acetyl-alpha-D-glucosamine => UDP-N-acetyl-3-(1-carboxyvinyl)-D-glucosamine. Reaction R00660.
(6) UDP-N-acetyl-3-(1-carboxyvinyl)-D-glucosamine => UDP-N-acetylmuramate. UDP-N-acetylmuramate + NAD+ <=> UDP-N-acetyl-3-(1-carboxyvinyl)-D-glucosamine + NADH + H+ (R03191, EC 1.3.1.98). Catalysed by UDP-N-acetylmuramate dehydrogenase: murB (NHP190003_03590). Alternatively: UDP-N-acetylmuramate + NADP+ <=> UDP-N-acetyl-3-(1-carboxyvinyl)-D-glucosamine + NADPH + H+ (R03192, EC 1.3.1.98). Catalysed by UDP-N-acetylmuramate dehydrogenase: murB.

Reaction sequence 2:
(1) alpha-D-Glucose => alpha-D-Glucose 6-phosphate. ATP + alpha-D-Glucose <=> ADP + alpha-D-Glucose 6-phosphate (R01786, EC 2.7.1.2). Catalysed by glucokinase: glk (NHP190003_14480).
(2) alpha-D-Glucose 6-phosphate <=> D-Glucose 1-phosphate. D-Glucose 1-phosphate <=> alpha-D-Glucose 6-phosphate (R00959, EC 5.4.2.2). Catalysed by phosphomannomutase / phosphoglucomutase: algC (NHP190003_10270).
(3) D-Glucose 1-phosphate <=> UDP-glucose. UTP + D-Glucose 1-phosphate <=> Diphosphate + UDP-glucose (R00289, EC 2.7.7.9). Catalysed by UTP--glucose-1-phosphate uridylyltransferase: galU (NHP190003_07770).

Reaction sequence 3 (genes listed for only part of it):
(1) D-Mannose => D-Mannose 6-phosphate. Reaction R01326.
(2) D-Mannose 6-phosphate <=> D-Mannose 1-phosphate (R01818, EC 5.4.2.8). Catalysed by phosphomannomutase / phosphoglucomutase: algC.
(3) D-Mannose 1-phosphate <=> GDP-mannose. GTP + D-Mannose 1-phosphate <=> Diphosphate + GDP-mannose (R00885, EC 2.7.7.13). Catalysed by mannose-1-phosphate guanylyltransferase: manC (NHP190003_14820).

Further reactions:
* UDP-glucose <=> UDP-alpha-D-galactose (R00291, EC 5.1.3.2). Catalysed by UDP-glucose 4-epimerase: galE (NHP190003_07130).
* alpha-D-Glucose 6-phosphate <=> beta-D-Fructose 6-phosphate (R02740, EC 5.3.1.9). Catalysed by glucose-6-phosphate isomerase: pgi (NHP190003_14470).
* alpha-D-Glucose 6-phosphate <=> D-Fructose 6-phosphate (R13199, EC 5.3.1.9). Catalysed by glucose-6-phosphate isomerase: pgi.

The pathway described above: Amino sugar and nucleotide sugar metabolism - Helicobacter gastrocanis
KEGG pathway hgs00520
Class: Metabolism > Glycan biosynthesis and metabolism

Modules complete in this genome:
* UDP-Glc biosynthesis, Glc => UDP-Glc (M00549)
* UDP-GlcNAc biosynthesis, prokaryotes, Fru-6P => UDP-GlcNAc (M00909)
* UDP-MurNAc biosynthesis, Fru-6P => UDP-MurNAc (M00995)
